Nicotinate and nicotinamide metabolism in Komagataella pastoris (genes given as their S. cerevisiae orthologs)
Subsystem of ecModel_batch (Yeast-Species-GEMs, ec_Komagataella_pastoris_GEM), a genome-scale metabolic model of Komagataella pastoris (genes given as their S. cerevisiae orthologs). It holds 33 reactions and 15 genes.

1. 5'-nucleotidase (CMP) (No1) (r_0076No1)
   CMP + H2O + 3.5162e-11 prot_P53078 => cytidine + phosphate  (cytoplasm)
   Genes: SDT1

2. 5'-nucleotidase (IMP) (No1) (r_0077No1)
   H2O + IMP + 7.391e-07 prot_Q99312 => inosine + phosphate  (cytoplasm)
   Genes: ISN1

3. inosine phosphorylase (No1) (r_0951No1)
   inosine + phosphate + 9.9206e-09 prot_Q05788 => alpha-D-ribose 1-phosphate(2-) + hypoxanthine  (cytoplasm)
   Genes: PNP1

4. guanosine phosphorylase (reversible) (No1) (r_0949_REVNo1)
   alpha-D-ribose 1-phosphate(2-) + guanine + 1.7581e-06 prot_Q05788 => guanosine + phosphate  (cytoplasm)
   Genes: PNP1

5. guanosine phosphorylase (No1) (r_0949No1)
   guanosine + phosphate + 3.171e-07 prot_Q05788 => alpha-D-ribose 1-phosphate(2-) + guanine  (cytoplasm)
   Genes: PNP1

6. inosine phosphorylase (reversible) (No1) (r_0951_REVNo1)
   alpha-D-ribose 1-phosphate(2-) + hypoxanthine + 2.1872e-06 prot_Q05788 => inosine + phosphate  (cytoplasm)
   Genes: PNP1

7. 5'-nucleotidase (UMP) (No1) (r_0078No1)
   H2O + UMP + 3.5162e-11 prot_P53078 => phosphate + uridine  (cytoplasm)
   Genes: SDT1

8. NAD kinase (No1) (r_0765No1)
   ATP + NAD + 6.9618e-07 prot_P21373 => ADP + H+ + NADP(+)  (cytoplasm)
   Genes: UTR1

9. succinate-semialdehyde dehydrogenase (NADP) (No1) (r_1023No1)
   H2O + NADP(+) + succinic semialdehyde + 1.2291e-05 prot_P38067 => 2 H+ + NADPH + succinate  (cytoplasm)
   Genes: UGA2

10. NAD kinase (arm) (arm_r_0766)
   ATP + NAD => pmet_r_0766  (mitochondrion)
   Genes: UTR1 or POS5

11. NAD kinase (No1) (r_0766No1)
   6.9618e-07 prot_P21373 [cytoplasm] + pmet_r_0766 [mitochondrion] => ADP [mitochondrion] + H+ [mitochondrion] + NADP(+) [mitochondrion]
   Genes: UTR1

12. NAD kinase (No2) (r_0766No2)
   pmet_r_0766 [mitochondrion] + 0.00033069 prot_Q06892 [cytoplasm] => ADP [mitochondrion] + H+ [mitochondrion] + NADP(+) [mitochondrion]
   Genes: POS5

13. NAD nucleosidase nuclear (arm) (arm_r_0767)
   H2O + NAD => pmet_r_0767  (nucleus)
   Genes: SIR2 or HST4 or HST3 or HST2

14. NAD nucleosidase nuclear (No1) (r_0767No1)
   pmet_r_0767 [nucleus] + 1.3041e-08 prot_P06700 [cytoplasm] => ADP-ribose [nucleus] + H+ [nucleus] + nicotinamide [nucleus]
   Genes: SIR2

15. NAD nucleosidase nuclear (No2) (r_0767No2)
   pmet_r_0767 [nucleus] + 1.3041e-08 prot_P53688 [cytoplasm] => ADP-ribose [nucleus] + H+ [nucleus] + nicotinamide [nucleus]
   Genes: HST4

16. NAD nucleosidase nuclear (No3) (r_0767No3)
   pmet_r_0767 [nucleus] + 1.3041e-08 prot_P53687 [cytoplasm] => ADP-ribose [nucleus] + H+ [nucleus] + nicotinamide [nucleus]
   Genes: HST3

17. NAD nucleosidase nuclear (No4) (r_0767No4)
   pmet_r_0767 [nucleus] + 1.3041e-08 prot_P53686 [cytoplasm] => ADP-ribose [nucleus] + H+ [nucleus] + nicotinamide [nucleus]
   Genes: HST2

18. NADH kinase (No1) (r_0771No1)
   ATP + NADH + 6.9618e-07 prot_P21373 => ADP + H+ + NADPH  (cytoplasm)
   Genes: UTR1

19. NADH kinase mitochondrial (arm) (arm_r_0772)
   ATP + NADH => pmet_r_0772  (mitochondrion)
   Genes: UTR1 or POS5

20. NADH kinase mitochondrial (No1) (r_0772No1)
   6.9618e-07 prot_P21373 [cytoplasm] + pmet_r_0772 [mitochondrion] => ADP [mitochondrion] + H+ [mitochondrion] + NADPH [mitochondrion]
   Genes: UTR1

21. NADH kinase mitochondrial (No2) (r_0772No2)
   1.7253e-05 prot_Q06892 [cytoplasm] + pmet_r_0772 [mitochondrion] => ADP [mitochondrion] + H+ [mitochondrion] + NADPH [mitochondrion]
   Genes: POS5

22. nicotinamidase (No1) (r_0781No1)
   H2O + nicotinamide + 3.6122e-06 prot_P53184 => ammonium + nicotinate  (cytoplasm)
   Genes: PNC1

23. nicotinamide-nucleotide adenylyltransferase (No1) (r_0784No1)
   ATP [nucleus] + H+ [nucleus] + NMN [nucleus] + 5.1536e-06 prot_Q06178 [cytoplasm] => diphosphate [nucleus] + NAD [nucleus]
   Genes: NMA1

24. nicotinate-nucleotide diphosphorylase (carboxylating) (No1) (r_0786No1)
   2 H+ + PRPP + quinolinate + 4.6296e-05 prot_P43619 => carbon dioxide + diphosphate + nicotinic acid D-ribonucleotide  (cytoplasm)
   Genes: BNA6

25. nicotinate-nucleotide adenylyltransferase (No1) (r_0785No1)
   ATP + H+ + nicotinic acid D-ribonucleotide + 5.1536e-06 prot_Q06178 => deamido-NAD(+) + diphosphate  (cytoplasm)
   Genes: NMA1

26. NAD synthase (No1) (r_0768No1)
   ATP + deamido-NAD(+) + H2O + L-glutamine + 4.3403e-05 prot_P38795 => AMP + diphosphate + H+ + L-glutamate + NAD  (cytoplasm)
   Genes: QNS1

27. nicotinate-nucleotide diphosphorylase (carboxylating) (No1) (r_0787No1)
   2 H+ [mitochondrion] + PRPP [mitochondrion] + quinolinate [mitochondrion] + 4.6296e-05 prot_P43619 [cytoplasm] => carbon dioxide [mitochondrion] + diphosphate [mitochondrion] + nicotinic acid D-ribonucleotide [mitochondrion]
   Genes: BNA6

28. ribosylnicotinamide kinase (No1) (r_0983No1)
   ATP + nicotinamide ribose + 0.0001634 prot_P53915 => ADP + H+ + NMN  (cytoplasm)
   Genes: NRK1

29. nicotinamide-nucleotide adenylyltransferase (No1) (r_0783No1)
   ATP + H+ + NMN + 5.1536e-06 prot_Q06178 => diphosphate + NAD  (cytoplasm)
   Genes: NMA1

30. NAD synthase (No1) (r_0769No1)
   ATP [nucleus] + deamido-NAD(+) [nucleus] + H2O [nucleus] + L-glutamine [nucleus] + 4.3403e-05 prot_P38795 [cytoplasm] => AMP [nucleus] + diphosphate [nucleus] + H+ [nucleus] + L-glutamate [nucleus] + NAD [nucleus]
   Genes: QNS1

31. NAD synthase (reversible) (No1) (r_0769_REVNo1)
   AMP [nucleus] + diphosphate [nucleus] + H+ [nucleus] + L-glutamate [nucleus] + NAD [nucleus] + 4.3403e-05 prot_P38795 [cytoplasm] => ATP [nucleus] + deamido-NAD(+) [nucleus] + H2O [nucleus] + L-glutamine [nucleus]
   Genes: QNS1

32. guanosine phosphorylase (No1) (r_0950No1)
   guanosine [mitochondrion] + phosphate [mitochondrion] + 3.171e-07 prot_Q05788 [cytoplasm] => alpha-D-ribose 1-phosphate(2-) [mitochondrion] + guanine [mitochondrion]
   Genes: PNP1

33. guanosine phosphorylase (reversible) (No1) (r_0950_REVNo1)
   alpha-D-ribose 1-phosphate(2-) [mitochondrion] + guanine [mitochondrion] + 1.7581e-06 prot_Q05788 [cytoplasm] => guanosine [mitochondrion] + phosphate [mitochondrion]
   Genes: PNP1

Genes: SDT1, ISN1, UTR1, POS5, SIR2, HST4, HST3, HST2, QNS1, PNC1, NMA1, BNA6, PNP1, NRK1, UGA2